L-arabinan degradation in Pseudoduganella namucuonensis

Class: Glycan metabolism. Proteins placed by automatic annotation (unreviewed entries).

Other members. Genes: SAMN05216552_101163 (A0A1I7JEQ9)
